A KEGG organism pathway
Organism: Drosophila willistoni (Eukaryotes > Animals > Insects > Diptera)
The steps and any description are KEGG's general ones. This genome's genes are matched to them by orthology.

[Reactions]
  Retinoate => all-trans-Retinoyl-beta-glucuronide. Retinoate + UDP-glucuronate <=> all-trans-Retinoyl-beta-glucuronide + UDP (R02902, EC 2.4.1.17). Catalysed by glucuronosyltransferase: 26529909, 26530106, Ugt317A1 (6639940), Ugt49B1 (6641009), Ugt49C1 (6641059), Ugt301D1 (6642046), 6642310, Ugt36A1 (6642442), 6642485, 6642486, 6642669, 6642670, 6642671, 6642672, 6642673, 6642674, Ugt36E1 (6642676), Ugt36D1 (6642677), 6642679, Ugt37C2 (6643525), Ugt37E1 (6643526), Ugt37D1 (6643527), 6643709, Ugt307A1 (6644299), 6644363, Ugt316A1 (6645617), Ugt305A1 (6645985), Ugt303A1 (6650080), 6650082, 6650083, 6650084, Ugt35C1 (6651056), Ugt302K1 (6651058), Ugt35A1 (6651063).
  11-cis-Retinol => 11-cis-Retinyl palmitate. Palmitoyl-CoA + 11-cis-Retinol <=> CoA + 11-cis-Retinyl palmitate (R08381, EC 2.3.1.76). Catalysed by diacylglycerol O-acyltransferase 1: mdy (6643530).
  9-cis-Retinol <=> 9-cis-Retinal. 9-cis-Retinol + NADP+ <=> 9-cis-Retinal + NADPH + H+ (R08383, EC 1.1.1.-). Catalysed by dehydrogenase/reductase SDR family member 4: Dhrs4 (6645717); retinol dehydrogenase 12: 26530018, 6642628, 6646097.
  Retinol <=> Retinal. Retinol + NAD+ <=> Retinal + NADH + H+ (R02124, EC 1.1.1.1, 1.1.1.105). Catalysed by alcohol dehydrogenase: 6642232, 6642233, 6643015, 6643501; S-(hydroxymethyl)glutathione dehydrogenase / alcohol dehydrogenase: Fdh (6650282); all-trans-retinol dehydrogenase (NAD+): 6643745, 6643805, 6646593, Ldsdh1 (6648418).
  Retinol => Retinyl ester. Acyl-CoA + Retinol <=> CoA + Retinyl ester (R02366, EC 2.3.1.76). Catalysed by diacylglycerol O-acyltransferase 1: mdy.
  Retinol <=> Retinyl palmitate. Palmitoyl-CoA + Retinol <=> CoA + Retinyl palmitate (R02367, EC 2.3.1.76). Catalysed by diacylglycerol O-acyltransferase 1: mdy.
  Retinol <=> Retinal. Retinol + NADP+ <=> Retinal + NADPH + H+ (R08379, EC 1.1.1.300). Catalysed by dehydrogenase/reductase SDR family member 4: Dhrs4; retinol dehydrogenase 12: 26530018, 6642628, 6646097; retinol dehydrogenase 13: 6646096, Rdh1 (6646242), 6648203.

Name of this pathway: Retinol metabolism - Drosophila willistoni
KEGG pathway dwi00830
Class: Metabolism > Metabolism of cofactors and vitamins
